FAD biosynthesis in Helicobacter fennelliae MRY12-0050

Class: Cofactor biosynthesis. Proteins placed by automatic annotation (unreviewed entries).

Sub-pathway: FAD from FMN
Step 1 of 1: FAD synthase (EC 2.7.7.2); riboflavin kinase (EC 2.7.1.26). Genes: HFN_1052 (T1DWY6)
  FMN + ATP + H(+) = FAD + diphosphate [RHEA:17237]
  riboflavin + ATP = FMN + ADP + H(+) [RHEA:14357]
